One subsystem of AGORA2 Corynebacterium argentoratense DSM 44202, a genome-scale metabolic model of Corynebacterium argentoratense DSM 44202, version 2.01: 57 reactions and 11 genes.

1. 3-oxoacyl-[acyl-carrier-protein] reductase (n-C10:0), EC 1.1.1.100
   3-Oxodecanoyl-[acyl-carrier protein] + H+ + NADPH ⇌ (R)-3-Hydroxydecanoyl-[acyl-carrier protein] + NADP+  (cytosol)
   Genes: CARG_RS07440 or fabG [CARG_RS01295]
   MetaNetX MNXR68183

2. 10-methyl-3-oxo-undecanoyl-ACPNADP+ oxidoreductase, EC 1.1.1.100
   10-methyl-3-oxo-undecanoyl-ACP + H+ + NADPH ⇌ 10-methyl-3-hydroxy-undecanoyl-ACP + NADP+  (cytosol)
   Genes: fabG [CARG_RS01295] or CARG_RS07440
   MetaNetX MNXR27696

3. 10-methyl-3-oxo-dodecanoyl-ACPNADP+ oxidoreductase, EC 1.1.1.100
   10-methyl-3-oxo-dodecanoyl-ACP + H+ + NADPH ⇌ 10-methyl-3-hydroxy-dodecanoyl-ACP + NADP+  (cytosol)
   Genes: fabG [CARG_RS01295] or CARG_RS07440
   MetaNetX MNXR27646

4. 11-methyl-3-oxo-dodecanoyl-ACPNADP+ oxidoreductase, EC 1.1.1.100
   11-methyl-3-oxo-dodecanoyl-ACP + H+ + NADPH ⇌ 11-methyl-3-hydroxy-dodecanoyl-ACP + NADP+  (cytosol)
   Genes: CARG_RS07440 or fabG [CARG_RS01295]
   MetaNetX MNXR27671

5. 3-oxoacyl-[acyl-carrier-protein] reductase (n-C12:0), EC 1.1.1.100
   3-Oxododecanoyl-[acyl-carrier protein] + H+ + NADPH ⇌ (R)-3-Hydroxydodecanoyl-[acyl-carrier protein] + NADP+  (cytosol)
   Genes: CARG_RS07440 or fabG [CARG_RS01295]
   MetaNetX MNXR68184

6. 12-methyl-3-oxo-tridecanoyl-ACPNADP+ oxidoreductase, EC 1.1.1.100
   12-methyl-3-oxo-tridecanoyl-ACP + H+ + NADPH ⇌ 12-methyl-3-hydroxy-tridecanoyl-ACP + NADP+  (cytosol)
   Genes: fabG [CARG_RS01295] or CARG_RS07440
   MetaNetX MNXR27700

7. 12-methyl-3-oxo-tetra-decanoyl-ACPNADP+ oxidoreductase, EC 1.1.1.100
   12-methyl-3-oxo-tetra-decanoyl-ACP + H+ + NADPH ⇌ 12-methyl-3-hydroxy-tetra-decanoyl-ACP + NADP+  (cytosol)
   Genes: CARG_RS07440 or fabG [CARG_RS01295]
   MetaNetX MNXR27650

8. 13-methyl-3-oxo-tetra-decanoyl-ACPNADP+ oxidoreductase, EC 1.1.1.100
   13-methyl-3-oxo-tetra-decanoyl-ACP + H+ + NADPH ⇌ 13-methyl-3-hydroxy-tetra-decanoyl-ACP + NADP+  (cytosol)
   Genes: fabG [CARG_RS01295] or CARG_RS07440
   MetaNetX MNXR27675

9. 3-oxoacyl-[acyl-carrier-protein] reductase (n-C14:0), EC 1.1.1.100
   3-Oxotetradecanoyl-[acyl-carrier protein] + H+ + NADPH ⇌ (R)-3-Hydroxytetradecanoyl-[acyl-carrier protein] + NADP+  (cytosol)
   Genes: fabG [CARG_RS01295] or CARG_RS07440
   MetaNetX MNXR68185

10. 14-methyl-3-oxo-pentadecanoyl-ACPNADP+ oxidoreductase, EC 1.1.1.100
   14-methyl-3-oxo-pentadecanoyl-ACP + H+ + NADPH ⇌ 14-methyl-3-hydroxy-pentadecanoyl-ACP + NADP+  (cytosol)
   Genes: fabG [CARG_RS01295] or CARG_RS07440
   MetaNetX MNXR27704

11. 14-methyl-3-oxo-hexa-decanoyl-ACPNADP+ oxidoreductase, EC 1.1.1.100
   14-methyl-3-oxo-hexa-decanoyl-ACP + H+ + NADPH ⇌ 14-methyl-3-hydroxy-hexa-decanoyl-ACP + NADP+  (cytosol)
   Genes: CARG_RS07440 or fabG [CARG_RS01295]
   MetaNetX MNXR27654

12. 15-methyl-3-oxo-hexa-decanoyl-ACPNADP+ oxidoreductase, EC 1.1.1.100
   15-methyl-3-oxo-hexa-decanoyl-ACP + H+ + NADPH ⇌ 15-methyl-3-hydroxy-hexa-decanoyl-ACP + NADP+  (cytosol)
   Genes: CARG_RS07440 or fabG [CARG_RS01295]
   MetaNetX MNXR27679

13. 3-oxoacyl-[acyl-carrier-protein] reductase (n-C16:0), EC 1.1.1.100
   3-Oxohexadecanoyl-[acyl-carrier protein] + H+ + NADPH ⇌ R-3-hydroxypalmitoyl-[acyl-carrier protein] + NADP+  (cytosol)
   Genes: fabG [CARG_RS01295] or CARG_RS07440
   MetaNetX MNXR68186

14. 3-oxoacyl-[acyl-carrier-protein] reductase (n-C18:0), EC 1.1.1.100
   3-Oxooctadecanoyl-[acyl-carrier protein] + H+ + NADPH ⇌ (R)-3-Hydroxyoctadecanoyl-[acyl-carrier protein] + NADP+  (cytosol)
   Genes: CARG_RS07440 or fabG [CARG_RS01295]
   MetaNetX MNXR27735

15. 3-oxoacyl-[acyl-carrier-protein] reductase (n-C4:0), EC 1.1.1.100
   Acetoacetyl-ACP + H+ + NADPH ⇌ (3R)-3-Hydroxyacyl-[acyl-carrier protein] + NADP+  (cytosol)
   Genes: fabG [CARG_RS01295] or CARG_RS07440
   MetaNetX MNXR74285

16. 4-methyl-3-oxo-pentanoyl-ACPNADP+ oxidoreductase, EC 1.1.1.100
   4-methyl-3-oxo-pentanoyl-ACP + H+ + NADPH ⇌ 4-methyl-3-hydroxy-pentanoyl-ACP + NADP+  (cytosol)
   Genes: fabG [CARG_RS01295] or CARG_RS07440
   MetaNetX MNXR27684

17. 4-methyl-3-oxo-hexanoyl-ACPNADP+ oxidoreductase, EC 1.1.1.100
   4-methyl-3-oxo-hexanoyl-ACP + H+ + NADPH ⇌ 4-methyl-3-hydroxy-hexanoyl-ACP + NADP+  (cytosol)
   Genes: CARG_RS07440 or fabG [CARG_RS01295]
   MetaNetX MNXR27634

18. 5-methyl-3-oxo-hexanoyl-ACPNADP+ oxidoreductase, EC 1.1.1.100
   5-methyl-3-oxo-hexanoyl-ACP + H+ + NADPH ⇌ 5-methyl-3-hydroxy-hexanoyl-ACP + NADP+  (cytosol)
   Genes: fabG [CARG_RS01295] or CARG_RS07440
   MetaNetX MNXR27659

19. 3-oxoacyl-[acyl-carrier-protein] reductase (n-C6:0), EC 1.1.1.100
   3-Oxohexanoyl-[acyl-carrier protein] + H+ + NADPH ⇌ (R)-3-Hydroxyhexanoyl-[acyl-carrier protein] + NADP+  (cytosol)
   Genes: CARG_RS07440 or fabG [CARG_RS01295]
   MetaNetX MNXR68190

20. 6-methyl-3-oxo-heptanoyl-ACPNADP+ oxidoreductase, EC 1.1.1.100
   6-methyl-3-oxo-heptanoyl-ACP + H+ + NADPH ⇌ 6-methyl-3-hydroxy-heptanoyl-ACP + NADP+  (cytosol)
   Genes: CARG_RS07440 or fabG [CARG_RS01295]
   MetaNetX MNXR27688

21. 6-methyl-3-oxo-octanoyl-ACPNADP+ oxidoreductase, EC 1.1.1.100
   6-methyl-3-oxo-octanoyl-ACP + H+ + NADPH ⇌ 6-methyl-3-hydroxy-octanoyl-ACP + NADP+  (cytosol)
   Genes: fabG [CARG_RS01295] or CARG_RS07440
   MetaNetX MNXR27638

22. 7-methyl-3-oxo-octanoyl-ACPNADP+ oxidoreductase, EC 1.1.1.100
   7-methyl-3-oxo-octanoyl-ACP + H+ + NADPH ⇌ 7-methyl-3-hydroxy-octanoyl-ACP + NADP+  (cytosol)
   Genes: CARG_RS07440 or fabG [CARG_RS01295]
   MetaNetX MNXR27663

23. 3-oxoacyl-[acyl-carrier-protein] reductase (n-C8:0), EC 1.1.1.100
   3-Oxooctanoyl-[acyl-carrier protein] + H+ + NADPH ⇌ (R)-3-Hydroxyoctanoyl-[acyl-carrier protein] + NADP+  (cytosol)
   Genes: CARG_RS07440 or fabG [CARG_RS01295]
   MetaNetX MNXR68191

24. 8-methyl-3-oxo-decanoyl-ACPNADP+ oxidoreductase, EC 1.1.1.100
   8-methyl-3-oxo-decanoyl-ACP + H+ + NADPH ⇌ 8-methyl-3-hydroxy-decanoyl-ACP + NADP+  (cytosol)
   Genes: CARG_RS07440 or fabG [CARG_RS01295]
   MetaNetX MNXR27642

25. 8-methyl-3-oxo-nonanoyl-ACPNADP+ oxidoreductase, EC 1.1.1.100
   8-methyl-3-oxo-nonanoyl-ACP + H+ + NADPH ⇌ 8-methyl-3-hydroxy-nonanoyl-ACP + NADP+  (cytosol)
   Genes: fabG [CARG_RS01295] or CARG_RS07440
   MetaNetX MNXR27692

26. 9-methyl-3-oxo-decanoyl-ACPNADP+ oxidoreductase, EC 1.1.1.100
   9-methyl-3-oxo-decanoyl-ACP + H+ + NADPH ⇌ 9-methyl-3-hydroxy-decanoyl-ACP + NADP+  (cytosol)
   Genes: CARG_RS07440 or fabG [CARG_RS01295]
   MetaNetX MNXR27667

27. 3-hydroxyacyl-CoA dehydratase (3-hydroxyisobutyryl-CoA), EC 4.2.1.17
   2-Methylprop-2-enoyl-CoA + H2O → (S)-3-Hydroxyisobutyryl-CoA  (cytosol)
   Genes: CARG_RS08195 or CARG_RS02320
   MetaNetX MNXR32870

28. 3-hydroxyacyl-CoA ((R)-3-hydroxybutanoyl-CoA), EC 4.2.1.55
   (R)-3-hydroxybutanoyl-CoA(4-) ⇌ crotonoyl-CoA(4-) + H2O  (cytosol)
   Genes: CARG_RS06350
   MetaNetX MNXR154

29. 3-hydroxyacyl-CoA dehydratase (3-hydroxybutanoyl-CoA), EC 4.2.1.17
   (S)-3-hydroxybutanoyl-CoA(4-) ⇌ crotonoyl-CoA(4-) + H2O  (cytosol)
   Genes: CARG_RS08195 or CARG_RS02320
   MetaNetX MNXR1863

30. 2-Methylprop-2-enoyl-CoA (2-Methylbut-2-enoyl-CoA), EC 4.2.1.17
   2-methylcrotonoyl-CoA(4-) + H2O ⇌ (2S,3S)-3-hydroxy-2-methylbutanoyl-CoA(4-)  (cytosol)
   Genes: CARG_RS08195 or CARG_RS02320
   MetaNetX MNXR1873

31. 3-hydroxyacyl-CoA dehydrogenase (2-Methylacetoacetyl-CoA), EC 1.1.1.35
   (2S,3S)-3-hydroxy-2-methylbutanoyl-CoA(4-) + NAD+ ⇌ 2-methylacetoacetyl-CoA(4-) + H+ + NADH  (cytosol)
   Genes: (CARG_RS06345 or CARG_RS08210) and unknown gene
   MetaNetX MNXR2909

32. Fatty-Acid- Coenzyme A Ligase (Tetradecanoate), EC 6.2.1.3
   ATP + CoA + tetradecanoate (n-C14:0) → AMP + Diphosphate + Tetradecanoyl-CoA (n-C14:0CoA)  (cytosol)
   Genes: CARG_RS03165 or CARG_RS07015 or CARG_RS00850 or CARG_RS01485

33. C160 Fatty Acid Activation, EC 6.2.1.3
   ATP + CoA + Hexadecanoate (n-C16:0) → AMP + Palmitoyl-CoA (n-C16:0CoA) + Diphosphate  (cytosol)
   Genes: CARG_RS00850 or CARG_RS07015 or CARG_RS03165 or CARG_RS01485

34. Fatty-Acid- Coenzyme A Ligase (Hexadecenoate)
   ATP + CoA + Hexadecenoate (n-C16:1) ⇌ AMP + Hexadecenoyl-CoA (n-C16:1CoA) + Diphosphate  (cytosol)
   Genes: CARG_RS01485 or CARG_RS03165 or CARG_RS00850 or CARG_RS07015
   MetaNetX MNXR99156

35. C180 Fatty Acid Activation, EC 6.2.1.3
   ATP + CoA + octadecanoate (n-C18:0) → AMP + Diphosphate + Stearoyl-CoA (n-C18:0CoA)  (cytosol)
   Genes: CARG_RS01485 or CARG_RS07015 or CARG_RS00850 or CARG_RS03165

36. C181 Fatty Acid Activation, EC 6.2.1.3
   ATP + CoA + octadecenoate (n-C18:1) → AMP + Octadecenoyl-CoA (n-C18:1CoA) + Diphosphate  (cytosol)
   Genes: CARG_RS01485 or CARG_RS03165 or CARG_RS07015 or CARG_RS00850

37. fatty-acid--CoA ligase (ANTEISO15), EC 6.2.1.3
   ATP + CoA + Fatty acid (Anteiso-C15:0) ⇌ fa4coa,Anteiso-C15:0 CoA Anteisopentadecanoyl-CoA + AMP + Diphosphate  (cytosol)
   Genes: CARG_RS01485 or CARG_RS07015 or CARG_RS00850 or CARG_RS03165
   MetaNetX MNXR27602

38. fatty-acid--CoA ligase (ISO14), EC 6.2.1.3
   ATP + CoA + Fatty acid (Iso-C14:0) ⇌ AMP + fa1coa,Iso-C14:0 CoA Isotetradecanoyl-CoA + Diphosphate  (cytosol)
   Genes: CARG_RS01485 or CARG_RS03165 or CARG_RS00850 or CARG_RS07015
   MetaNetX MNXR27601

39. fatty-acid--CoA ligase (ISO15), EC 6.2.1.3
   ATP + CoA + Fatty acid (Iso-C15:0) ⇌ AMP + fa3coa,Iso-C15:0 CoA Isopentadecanoyl-CoA + Diphosphate  (cytosol)
   Genes: CARG_RS00850 or CARG_RS07015 or CARG_RS03165 or CARG_RS01485
   MetaNetX MNXR27603

40. fatty-acid--CoA ligase (ISO16), EC 6.2.1.3
   ATP + CoA + Fatty acid (iso-C16:0) ⇌ AMP + fa6coa,Iso-C16:0 CoA Isohexadecanoyl-CoA + Diphosphate  (cytosol)
   Genes: CARG_RS01485 or CARG_RS03165 or CARG_RS00850 or CARG_RS07015
   MetaNetX MNXR27604

41. 3-hydroxyacyl-CoA dehydrogenase (acetoacetyl-CoA), EC 1.1.1.35
   Acetoacetyl-CoA + H+ + NADH ⇌ (S)-3-hydroxybutanoyl-CoA(4-) + NAD+  (cytosol)
   Genes: (CARG_RS08210 or CARG_RS06345) and unknown gene
   MetaNetX MNXR2899

42. 3-hydroxyacyl-CoA dehydrogenase (3-oxohexanoyl-CoA), EC 1.1.1.35
   3-Oxohexanoyl-CoA + H+ + NADH ⇌ (S)-3-Hydroxyhexanoyl-CoA + NAD+  (cytosol)
   Genes: (CARG_RS06345 or CARG_RS08210) and unknown gene
   MetaNetX MNXR2901

43. 3-hydroxyacyl-CoA dehydrogenase (3-oxooctanoyl-CoA), EC 1.1.1.35
   3-Oxooctanoyl-CoA + H+ + NADH ⇌ (S)-3-Hydroxyoctanoyl-CoA + NAD+  (cytosol)
   Genes: unknown gene and (CARG_RS08210 or CARG_RS06345)
   MetaNetX MNXR2902

44. 3-hydroxyacyl-CoA dehydratase (3-hydroxyoctanoyl-CoA), EC 4.2.1.17
   (S)-3-Hydroxyoctanoyl-CoA ⇌ H2O + trans-Oct-2-enoyl-CoA  (cytosol)
   Genes: CARG_RS02320 or CARG_RS08195
   MetaNetX MNXR1867

45. 3-hydroxyacyl-CoA dehydrogenase (3-oxodecanoyl-CoA), EC 1.1.1.35
   3-Oxodecanoyl-CoA + H+ + NADH ⇌ (S)-3-Hydroxydecanoyl-CoA + NAD+  (cytosol)
   Genes: (CARG_RS06345 or CARG_RS08210) and unknown gene
   MetaNetX MNXR2903

46. 3-hydroxyacyl-CoA dehydratase (3-hydroxydecanoyl-CoA), EC 4.2.1.17
   (S)-3-Hydroxydecanoyl-CoA ⇌ trans-Dec-2-enoyl-CoA + H2O  (cytosol)
   Genes: CARG_RS02320 or CARG_RS08195
   MetaNetX MNXR1868

47. 3-hydroxyacyl-CoA dehydrogenase (3-oxododecanoyl-CoA), EC 1.1.1.35
   3-Oxododecanoyl-CoA + H+ + NADH ⇌ (S)-3-Hydroxydodecanoyl-CoA + NAD+  (cytosol)
   Genes: (CARG_RS06345 or CARG_RS08210) and unknown gene
   MetaNetX MNXR2904

48. 3-hydroxyacyl-CoA dehydratase (3-hydroxydodecanoyl-CoA), EC 4.2.1.17
   (S)-3-Hydroxydodecanoyl-CoA ⇌ trans-Dodec-2-enoyl-CoA + H2O  (cytosol)
   Genes: CARG_RS02320 or CARG_RS08195
   MetaNetX MNXR1869

49. 3-hydroxyacyl-CoA dehydrogenase (3-oxotetradecanoyl-CoA), EC 1.1.1.35
   3-Oxotetradecanoyl-CoA + H+ + NADH ⇌ (S)-3-Hydroxytetradecanoyl-CoA + NAD+  (cytosol)
   Genes: unknown gene and (CARG_RS08210 or CARG_RS06345)
   MetaNetX MNXR2905

50. 3-hydroxyacyl-CoA dehydratase (3-hydroxytetradecanoyl-CoA), EC 4.2.1.17
   (S)-3-Hydroxytetradecanoyl-CoA ⇌ H2O + trans-Tetradec-2-enoyl-CoA  (cytosol)
   Genes: CARG_RS08195 or CARG_RS02320
   MetaNetX MNXR1870

51. 3-hydroxyacyl-CoA dehydrogenase (3-oxohexadecanoyl-CoA), EC 1.1.1.35
   3-oxopalmitoyl-CoA(4-) + H+ + NADH ⇌ (S)-3-Hydroxyhexadecanoyl-CoA + NAD+  (cytosol)
   Genes: unknown gene and (CARG_RS08210 or CARG_RS06345)
   MetaNetX MNXR2906

52. 3-hydroxyacyl-CoA dehydratase (3-hydroxyhexadecanoyl-CoA), EC 4.2.1.17
   (S)-3-Hydroxyhexadecanoyl-CoA ⇌ H2O + trans-Hexadec-2-enoyl-CoA  (cytosol)
   Genes: CARG_RS02320 or CARG_RS08195
   MetaNetX MNXR1871

53. 3-hydroxyadipyl-CoA dehydrogenase (NADH), EC 1.1.1.35
   (3S)-3-Hydroxyadipyl-CoA + NAD+ → H+ + NADH + 3-Oxoadipyl-CoA  (cytosol)
   Genes: (CARG_RS08210 or CARG_RS06345) and unknown gene
   MetaNetX MNXR60328

54. b-ketoacyl synthetase (Iso-C17:0), EC 2.3.1.41
   17 H+ + Isovaleryl-CoA + 6 Malonyl-CoA + 12 NADPH → 6 CO2 + 7 CoA + Fatty acid (Iso-C17:0) + 5 H2O + 12 NADP+  (cytosol)

55. fatty-acid--CoA ligase (ISO17), EC 6.2.1.3
   ATP + CoA + Fatty acid (Iso-C17:0) ⇌ AMP + fa11coa, Iso-C17:0 CoA Isoheptadecanoyl-CoA + Diphosphate  (cytosol)
   Genes: CARG_RS01485 or CARG_RS03165 or CARG_RS00850 or CARG_RS07015
   MetaNetX MNXR27606

56. b-ketoacyl synthetase (Anteiso-C17:0), EC 2.3.1.41
   2-methylbutanoyl-CoA(4-) + 17 H+ + 6 Malonyl-CoA + 12 NADPH → 6 CO2 + 7 CoA + Fatty acid (Anteiso-C17:0) + 5 H2O + 12 NADP+  (cytosol)

57. fatty-acid--CoA ligase (ANTEISO17), EC 6.2.1.3
   ATP + CoA + Fatty acid (Anteiso-C17:0) ⇌ fa12coa,Anteiso-C17:0 CoA Anteisoheptadecanoyl-CoA + AMP + Diphosphate  (cytosol)
   Genes: CARG_RS03165 or CARG_RS00850 or CARG_RS07015 or CARG_RS01485
   MetaNetX MNXR27605

Genes: CARG_RS07440, fabG, CARG_RS08195, CARG_RS02320, CARG_RS06350, CARG_RS03165, CARG_RS07015, CARG_RS00850, CARG_RS01485, CARG_RS08210, CARG_RS06345

Subsystem: Fatty acid synthesis